# RNA processing > mRNA silencing > transacting siRNA pathway > DRB4-DRB7.1 dsRNA-binding regulator complex

Organism: Durio zibethinus
Source: MapMan bin assignment (PLAZA 5.0)

RNA processing > mRNA silencing > transacting siRNA pathway > DRB4-DRB7.1 dsRNA-binding regulator complex > component DRB4 (1):
Duzib128G1685

RNA processing > mRNA silencing > transacting siRNA pathway > DRB4-DRB7.1 dsRNA-binding regulator complex > component DRB7 (3):
- Duzib168G1954
- Duzib235G0300
- Duzib160G0247

Identifier: 16.9.1.4
Parent bin: RNA processing > mRNA silencing > transacting siRNA pathway
Child terms with annotated genes: RNA processing > mRNA silencing > transacting siRNA pathway > DRB4-DRB7.1 dsRNA-binding regulator complex > component DRB4 (1); RNA processing > mRNA silencing > transacting siRNA pathway > DRB4-DRB7.1 dsRNA-binding regulator complex > component DRB7 (3)
